One subsystem of EMBL GEMs Carnobacterium funditum DSM 5970 pf3, a genome-scale metabolic model of Carnobacterium funditum DSM 5970 pf3: 3 reactions and 3 genes.
The model file names no subsystems; reactions are grouped by the subsystem or pathway that their identifiers have in BiGG, VMH, KEGG or MetaCyc, so a group may be only a fragment of its pathway.

reaction | equation | compartment | EC | gene rule | PMID
Pyruvate carboxylase | ATP + Bicarbonate + Pyruvate → ADP + H+ + Oxaloacetate + Phosphate | cytosol | 6.4.1.1 | WP_034550587.1 | -
Pyruvate dehydrogenase (dihydrolipoamide dehydrogenase) reversible | Nicotinamide adenine dinucleotide + Dihydrolipoamide → H+ + Nicotinamide adenine dinucleotide - reduced + Lipoamide | cytosol | 1.8.1.4 | WP_034550601.1 or WP_034551981.1 | -
Oxoglutarate dehydrogenase (lipoamide) | 2-Oxoglutarate + H+ + Lipoamide ⇌ CO2 + S Succinyldihydrolipoamide | cytosol | 1.2.4.2 | - | -

Subsystem: TCA cycle